One subsystem of EMBL GEMs Microbispora rosea ATCC 12950, a genome-scale metabolic model of Microbispora rosea ATCC 12950: 3 reactions and 2 genes.
The model file names no subsystems; reactions are grouped by the subsystem or pathway that their identifiers have in BiGG, VMH, KEGG or MetaCyc, so a group may be only a fragment of its pathway.

1. Dehydrogluconokinase, EC 2.7.1.13
   ATP + 2 H+ + 2-Dehydro-D-gluconate -> ADP + 6-Phospho-2-dehydro-D-gluconate  (cytosol)
   Genes: WP_076437130.1

2. Phosphogluconate 2 dehydrogenase, EC 1.1.1.43
   NADPH + 6-Phospho-2-dehydro-D-gluconate <-> 6-Phospho-D-gluconate + 2 H+ + NADP+  (cytosol)
   Genes: WP_076434408.1

3. GADktpp, EC 1.1.99.3
   FAD [cytosol] + D-Gluconate [periplasm] <-> FADH2 [cytosol] + 2-Dehydro-D-gluconate [periplasm]

Subsystem: Glycolysis